One subsystem of EMBL GEMs Mycobacterium litorale F4, a genome-scale metabolic model of Mycobacterium litorale F4: 4 reactions and 11 genes.
The model file names no subsystems; reactions are grouped by the subsystem or pathway that their identifiers have in BiGG, VMH, KEGG or MetaCyc, so a group may be only a fragment of its pathway.

1. Glutamine synthetase, EC 6.3.1.2
   ATP + L-Glutamate + Ammonium => ADP + L-Glutamine + H+ + Phosphate  (cytosol)
   Genes: WP_078018654.1 or WP_078020168.1 or WP_078021285.1 or (WP_078018882.1 and WP_078018889.1 and WP_078019286.1 and WP_078019972.1)

2. Glutamate synthase (NADPH), EC 1.4.1.13
   2-Oxoglutarate + L-Glutamine + H+ + NADPH => 2 L-Glutamate + NADP+  (cytosol)
   Genes: WP_078019561.1 and WP_078022354.1

3. Glutamate Decarboxylase, EC 4.1.1.15
   L-Glutamate + H+ => 4-Aminobutanoate + CO2  (cytosol)
   Genes: WP_078020621.1

4. Glutamate dehydrogenase  NAD, EC 1.4.1.4
   L-Glutamate + H2O + NAD+ => 2-Oxoglutarate + H+ + NADH + Ammonium  (cytosol)
   Genes: WP_078018612.1

Subsystem: Glutamate metabolism